Oxidative phosphorylation - Helicobacter cinaedi PAGU611
KEGG pathway hcp00190
Organism: Helicobacter cinaedi PAGU611 (Prokaryotes > Bacteria > Campylobacterota > Helicobacter)
The steps and any description are KEGG's general ones. This genome's genes are matched to them by orthology.
Class: Metabolism > Energy metabolism

Reactions
  Succinate + Quinone => Fumarate + Hydroquinone. Quinone + Succinate <=> Hydroquinone + Fumarate (R02164, EC 1.3.5.1). Catalysed by succinate dehydrogenase flavoprotein subunit: frdA (HCN_1823); succinate dehydrogenase cytochrome b subunit: HCN_0973; succinate dehydrogenase iron-sulfur subunit: frdB (HCN_1824); succinate dehydrogenase subunit C: frdC (HCN_1822).
  Ubiquinone + NADH + H+ => Ubiquinol + NAD+. Ubiquinone + NADH + H+ + 4 H+ <=> Ubiquinol + NAD+ + 4 H+ (R11945, EC 7.1.1.2). Catalysed by NADH-quinone oxidoreductase subunit A: nuoA (HCN_1282), nuoA (HCN_0629); NADH-quinone oxidoreductase subunit B: nuoB (HCN_1283), nuoB (HCN_0628); NADH-quinone oxidoreductase subunit C: nuoC (HCN_0627); NADH-quinone oxidoreductase subunit D: nuoD (HCN_0626); NADH-quinone oxidoreductase subunit E: HCN_0625; NADH-quinone oxidoreductase subunit F: HCN_0624; NADH-quinone oxidoreductase subunit G: nuoG (HCN_0623); NADH-quinone oxidoreductase subunit H: nuoH (HCN_0622); NADH-quinone oxidoreductase subunit I: nuoI (HCN_0621); NADH-quinone oxidoreductase subunit J: nuoJ (HCN_0620); NADH-quinone oxidoreductase subunit K: nuoK (HCN_0619); NADH-quinone oxidoreductase subunit L: nuoL (HCN_0618); NADH-quinone oxidoreductase subunit M: nuoM (HCN_0617); NADH-quinone oxidoreductase subunit N: nuoN (HCN_0616).

Other genes on the map
  ndh (HCN_1993): NADH dehydrogenase Ndh [K03885; EC 1.6.5.9]
  HCN_0089: ubiquinol cytochrome c oxidoreductase iron-sulfur subunit [K00411; EC 7.1.1.8]
  HCN_0090: ubiquinol cytochrome c oxidoreductase cytochromeb subunit [K00412]
  HCN_0091: ubiquinol cytochrome c oxidoreductase cytochromec1 subunit [K00413]
  fixN (HCN_1980): cb-type cytochrome C oxidase subunit I [K00404; EC 7.1.1.9]
  fixO (HCN_1979): cb-type cytochrome C oxidase subunit II [K00405]
  fixQ (HCN_1978): cb-type cytochrome C oxidase subunit IV [K00407]
  fixP (HCN_1977): cb-type cytochrome C oxidase subunit III [K00406]
  cydA (HCN_0061): cytochrome bd quinol oxidase subunit I [K00425; EC 7.1.1.7]
  cydB (HCN_0062): cytochrome bd quinol oxidase subunit II [K00426; EC 7.1.1.7]
  HCN_0484: cytochrome c553 [K08738]
  atpA (HCN_0677): F0F1 ATP synthase subunit alpha [K02111; EC 7.1.2.2, 7.2.2.1]
  atpD (HCN_0675): F0F1 ATP synthase subunit beta [K02112; EC 7.1.2.2, 7.2.2.1]
  atpG (HCN_0676): F0F1 ATP synthase subunit gamma [K02115]
  atpH (HCN_0678): F0F1 ATP synthase subunit delta [K02113]
  atpC (HCN_0674): F0F1 ATP synthase subunit epsilon [K02114]
  atpB (HCN_0463): F0F1 ATP synthase subunit A [K02108]
  atpF' (HCN_0679): F0F1 ATP synthase subunit B [K02109]
  atpF (HCN_0680): F0F1 ATP synthase subunit B' [K02109]
  atpE (HCN_0330): F0F1 ATP synthase subunit C [K02110]
  ppa (HCN_0951): inorganic pyrophosphatase [K01507; EC 3.6.1.1]
  ppk (HCN_1503): polyphosphate kinase [K00937; EC 2.7.4.1]
  HCN_0202: conserved hypothetical protein [K22468; EC 2.7.4.34]

Modules complete in this genome
  Cytochrome c oxidase, cbb3-type (M00156)
  NADH:quinone oxidoreductase, prokaryotes (M00144)
  Cytochrome bc1 complex respiratory unit (M00151)
  F-type ATPase, prokaryotes and chloroplasts (M00157)
